Sphingolipid metabolism - Paenarthrobacter nicotinovorans
KEGG pathway pnv00600
Organism: Paenarthrobacter nicotinovorans (Prokaryotes > Bacteria > Actinomycetota > Paenarthrobacter)
Projected from a reference pathway through KEGG orthologs, so not all of it need apply to this organism.
Only part of this genome's gene assignments is listed here.
Class: Metabolism > Lipid metabolism

[Reactions]
- Lactosylceramide => Glucosylceramide. Lactosylceramide + H2O <=> Glucosylceramide + D-Galactose (R03355, EC 3.2.1.23). Catalysed by beta-galactosidase: JMY29_14625.
- GM4 => Galactosylceramide. Galactosylceramide + N-Acetylneuraminate <=> GM4 + H2O (R04018, EC 3.2.1.18). Catalysed by sialidase-1: JMY29_02830, JMY29_16995.
- GM3 => Lactosylceramide. Lactosylceramide + N-Acetylneuraminate <=> GM3 + H2O (R03491, EC 3.2.1.18). Catalysed by sialidase-1: JMY29_02830, JMY29_16995.
